One subsystem of Path2Models BMID000000141291, a genome-scale metabolic model of Canis familiaris: 8 reactions and 17 genes.
The model assigns no subsystems; reactions are grouped by the KEGG pathway of their KEGG reaction, so a group may be only a fragment of its pathway. Arrows are two-way because the pipeline did not curate directions.

1. L-glutamate:NAD+ oxidoreductase (deaminating), EC 1.4.1.2, 1.4.1.3, 1.4.1.4
   H2O + NAD(+) + L-glutamate ⇌ H(+) + NADH(2-) + NH4(+) + 2-oxoglutarate  (intracellular)
   Genes: GLUD1

2. L-Alanine:NAD+ oxidoreductase (deaminating), EC 1.4.1.1
   H2O + L-alanine zwitterion + NAD(+) ⇌ H(+) + NADH(2-) + NH4(+) + pyruvate  (intracellular)
   Genes: AGXT or AGXT or GPT2 or GPT or AGXT2

3. L-Cysteine:oxygen oxidoreductase, EC 1.13.11.20
   H(+) + 3-sulfino-L-alanine ⇌ dioxygen + L-cysteine zwitterion  (intracellular)
   Genes: CDO1

4. Cysteamine:oxygen oxidoreductase, EC 1.13.11.19
   H(+) + hypotaurine zwitterion ⇌ cysteaminium + dioxygen  (intracellular)
   Genes: ADO or 610687

5. 3-Sulfo-L-alanine carboxy-lyase (taurine-forming), EC 4.1.1.-, 4.1.1.15, 4.1.1.29
   H(+) + L-cysteate(1-) ⇌ CO(2) + taurine  (intracellular)
   Genes: CSAD or GAD1 or LOC483960 or GAD2

6. 3-Sulfino-L-alanine carboxy-lyase, EC 4.1.1.15, 4.1.1.29
   H(+) + 3-sulfino-L-alanine ⇌ CO(2) + hypotaurine zwitterion  (intracellular)
   Genes: CSAD or GAD1 or LOC483960 or GAD2

7. Choloyl-CoA:glycine N-choloyltransferase, EC 2.3.1.65
   taurine + choloyl-CoA ⇌ CoA + Taurocholate  (intracellular)
   Genes: BAAT

8. (5-L-glutamyl)-peptide:taurine 5-glutamyltransferase, EC 2.3.2.2
   taurine + (5-L-Glutamyl)-peptide ⇌ a peptide + 5-Glutamyl-taurine  (intracellular)
   Genes: GGT7 or GGT1 or GGT5 or GGT6

Genes: BAAT, GLUD1, CDO1, CSAD, GAD1, LOC483960, GAD2, ADO, 610687, GGT7, GGT1, GGT5, GGT6, AGXT, GPT2, GPT, AGXT2

Subsystem: Taurine and hypotaurine metabolism